Purine salvage in Populus trichocarpa

Organism: Populus trichocarpa. PlantSEED functional roles with their genes and reactions; genes were assigned by protein similarity to curated Arabidopsis enzymes.

Adenosine kinase (EC 2.7.1.20)
  genes: Potri.008G038100, Potri.010G224300
  ATP + Adenosine <=> ADP + AMP + H+
Adenine phosphoribosyltransferase (EC 2.4.2.7)
  genes: Potri.001G121400, Potri.006G255900, Potri.018G026200
  PPi + AMP <=> PRPP + Adenine
Guanine phosphoribosyltransferase (EC 2.4.2.8)
  genes: Potri.005G198400
  PPi + GMP <=> PRPP + Guanine
Adenosine nucleosidase (EC 3.2.2.7)
  genes: Potri.006G083400, Potri.008G197400, Potri.008G197500
  H2O + Adenosine => Adenine + beta-D-Ribofuranose

Class: Nucleic acids

MetaCyc pathways covered: guanine and guanosine salvage II; adenine and adenosine salvage II; adenine and adenosine salvage VI